GDP-alpha-D-mannose biosynthesis in Trichophyton violaceum

Class: Nucleotide-sugar biosynthesis. Proteins placed by automatic annotation (unreviewed entries).

Sub-pathway: alpha-D-mannose 1-phosphate from D-fructose 6-phosphate
Step 1 of 2: mannose-6-phosphate isomerase (EC 5.3.1.8). Genes: A7D00_5814 (A0A178FCZ3)
  D-mannose 6-phosphate = D-fructose 6-phosphate [RHEA:12356]
Step 2 of 2: phosphomannomutase (EC 5.4.2.8). Genes: A7D00_5710 (A0A178FCW8)
  alpha-D-mannose 1-phosphate = D-mannose 6-phosphate [RHEA:11140]

Sub-pathway: GDP-alpha-D-mannose from alpha-D-mannose 1-phosphate (GTP route)
Step 1 of 1: mannose-1-phosphate guanylyltransferase (EC 2.7.7.13). Genes: A7D00_6285 (A0A178FAK7)
  alpha-D-mannose 1-phosphate + GTP + H(+) = GDP-alpha-D-mannose + diphosphate [RHEA:15229]
